# Cyanoamino acid metabolism - Rhizobium tumorigenes
KEGG pathway rtu00460
Organism: Rhizobium tumorigenes (Prokaryotes > Bacteria > Alphaproteobacteria > Rhizobium)
The steps and any description are KEGG's general ones. This genome's genes are matched to them by orthology.
Class: Metabolism > Metabolism of other amino acids

Reactions
* Formamide => Ammonia. Formamide + H2O <=> Formate + Ammonia (R00524, EC 3.5.1.49). Catalysed by formamidase: PR017_25585.
* 3-Cyano-L-alanine => gamma-Glutamyl-beta-cyanoalanine. 3-Cyano-L-alanine + L-Glutamate <=> gamma-Glutamyl-beta-cyanoalanine + H2O (R03970, EC 2.3.2.2). Catalysed by gamma-glutamyltranspeptidase / glutathione hydrolase: ggt (PR017_11485), ggt (PR017_16485), PR017_18325, PR017_24875.
* 3-Aminopropiononitrile => gamma-Glutamyl-beta-aminopropiononitrile. 3-Aminopropiononitrile + L-Glutamate <=> gamma-Glutamyl-beta-aminopropiononitrile + H2O (R03971, EC 2.3.2.2). Catalysed by gamma-glutamyltranspeptidase / glutathione hydrolase: ggt, PR017_18325, PR017_24875.
* Dhurrin => (S)-4-Hydroxymandelonitrile. Dhurrin + H2O <=> (S)-4-Hydroxymandelonitrile + beta-D-Glucose (R10035, EC 3.2.1.21). Catalysed by beta-glucosidase: PR017_19810; beta-glucosidase: PR017_12430.
* Glycine <=> L-Serine. 5,10-Methylenetetrahydrofolate + Glycine + H2O <=> Tetrahydrofolate + L-Serine (R00945, EC 2.1.2.1). Catalysed by glycine hydroxymethyltransferase: PR017_04610.
* Prunasin => Mandelonitrile. Prunasin + H2O <=> Mandelonitrile + D-Glucose (R02558, EC 3.2.1.21). Catalysed by beta-glucosidase: PR017_19810; beta-glucosidase: PR017_12430.
* Amygdalin => Prunasin. Prunasin + D-Glucose <=> Amygdalin + H2O (R02985, EC 3.2.1.21). Catalysed by beta-glucosidase: PR017_19810; beta-glucosidase: PR017_12430.
* Lotaustralin => (2R)-2-Hydroxy-2-methylbutanenitrile. Lotaustralin + H2O <=> (2R)-2-Hydroxy-2-methylbutanenitrile + beta-D-Glucose (R10039, EC 3.2.1.21). Catalysed by beta-glucosidase: PR017_19810; beta-glucosidase: PR017_12430.
* Linamarin => Acetone cyanohydrin. Linamarin + H2O <=> Acetone cyanohydrin + beta-D-Glucose (R10040, EC 3.2.1.21). Catalysed by beta-glucosidase: PR017_19810; beta-glucosidase: PR017_12430.
